L-tryptophan degradation via kynurenine pathway in Danaus chrysippus

Class: Amino-acid degradation. Proteins placed by automatic annotation (unreviewed entries).

Sub-pathway: L-kynurenine from L-tryptophan
Step 1 of 2: tryptophan 2,3-dioxygenase (EC 1.13.11.11). Genes: DCHRY22_LOCUS9968 (A0A8J2W5E6)
  L-tryptophan + O2 = N-formyl-L-kynurenine [RHEA:24536]
